CTP biosynthesis via de novo pathway in Plasmodium coatneyi

Class: Pyrimidine metabolism. Proteins placed by automatic annotation (unreviewed entries).

Sub-pathway: CTP from UDP
Step 2 of 2: CTP synthase (glutamine hydrolyzing) (EC 6.3.4.2). Genes: PCOAH_00050330 (A0A1B1E5Y9)
  UTP + L-glutamine + ATP + H2O = CTP + L-glutamate + ADP + phosphate + 2 H(+) [RHEA:26426]
